Ubiquinone biosynthesis in Anaerococcus prevotii DSM 20548

Genome GCF_000024105.1 (Tissierellia); 2 of 9 orthologous groups present.

- AarF, Probable protein kinase of UbiI (COG0661): APRE_RS00295 (WP_012803533.1, 545 aa)
- COQ7, Demethoxyubiquinone hydroxylase (COG2941; EC 1.14.99.60): APRE_RS05720 (WP_015778052.1, 128 aa)
Not found in this genome: UbiC (COG3161), UbiA (COG0382), UbiD (COG0043), UbiX (COG0163), UbiH (COG0654), UbiG (COG2227), COQ4 (COG5031)
